Organism: Natrinema altunense JCM 12890. Proteins placed by automatic annotation (unreviewed entries).

Sub-pathway: carbamoyl phosphate from bicarbonate
Step 1 of 1: carbamoyl-phosphate synthase (glutamine-hydrolyzing) (EC 6.3.5.5). Genes: carA (C485_18464, L9Z9G3)
  hydrogencarbonate + L-glutamine + 2 ATP + H2O = carbamoyl phosphate + L-glutamate + 2 ADP + phosphate + 2 H(+) [RHEA:18633]
  L-glutamine + H2O = L-glutamate + NH4(+) [RHEA:15889]
Step 1 of 1: carbamoyl-phosphate synthase (glutamine-hydrolyzing) (EC 6.3.5.5); carbamoyl-phosphate synthase (ammonia) (EC 6.3.4.16). Genes: carB (C485_16695, L9ZCI7)
  hydrogencarbonate + L-glutamine + 2 ATP + H2O = carbamoyl phosphate + L-glutamate + 2 ADP + phosphate + 2 H(+) [RHEA:18633]
  hydrogencarbonate + NH4(+) + 2 ATP = carbamoyl phosphate + 2 ADP + phosphate + 2 H(+) [RHEA:18029]

Sub-pathway: L-arginine from L-ornithine and carbamoyl phosphate
Step 2 of 3: argininosuccinate synthase (EC 6.3.4.5). Genes: argG (C485_14860, L9ZHL0)
  L-citrulline + L-aspartate + ATP = 2-(N(omega)-L-arginino)succinate + AMP + diphosphate + H(+) [RHEA:10932]
Step 3 of 3: argininosuccinate lyase (EC 4.3.2.1). Genes: argH (C485_14865, L9ZE52)
  2-(N(omega)-L-arginino)succinate = fumarate + L-arginine [RHEA:24020]

Not placed at a step:
Member: [amino-group carrier protein]-6-phospho-L-2-aminoadipate reductase (EC 1.2.1.103); [amino-group carrier protein]-5-phospho-L-glutamate reductase (EC 1.2.1.106). Genes: argC (C485_14880, L9ZGA5)
  [amino-group carrier protein]-C-terminal-N-(1-carboxy-5-oxopentan-1-yl)-L-glutamine + phosphate + NADP(+) = [amino-group carrier protein]-C-terminal-N-(1-carboxy-5-phosphooxy-5-oxopentan-1-yl)-L-glutamine + NADPH + H(+) [RHEA:41948]
  [amino-group carrier protein]-C-terminal-gamma-(L-glutamyl-5-semialdehyde)-L-glutamate + phosphate + NADP(+) = [amino-group carrier protein]-C-terminal-gamma-(5-phospho-L-glutamyl)-L-glutamate + NADPH + H(+) [RHEA:52668]
Member: [amino-group carrier protein]-L-glutamate 6-kinase (EC 2.7.2.19); [amino-group carrier protein]-L-2-aminoadipate 6-kinase (EC 2.7.2.17). Genes: lysZ (C485_14885, L9ZHL5)
  [amino-group carrier protein]-C-terminal-gamma-(L-glutamyl)-L-glutamate + ATP = [amino-group carrier protein]-C-terminal-gamma-(5-phospho-L-glutamyl)-L-glutamate + ADP [RHEA:52632]
  [amino-group carrier protein]-C-terminal-N-(1,4-dicarboxybutan-1-yl)-L-glutamine + ATP = [amino-group carrier protein]-C-terminal-N-(1-carboxy-5-phosphooxy-5-oxopentan-1-yl)-L-glutamine + ADP [RHEA:41944]
Member: [amino-group carrier protein]-gamma-(L-ornithyl)-L-glutamate aminotransferase (EC 2.6.1.124); [amino group carrier protein]-gamma-(L-lysyl)-L-glutamate aminotransferase (EC 2.6.1.118). Genes: lysJ (C485_14890, L9ZE57)
  [amino-group carrier protein]-C-terminal-gamma-(L-ornithyl)-L-glutamate + 2-oxoglutarate = [amino-group carrier protein]-C-terminal-gamma-(L-glutamyl-5-semialdehyde)-L-glutamate + L-glutamate [RHEA:52672]
  [amino-group carrier protein]-C-terminal-gamma-(L-lysyl)-L-glutamate + 2-oxoglutarate = [amino-group carrier protein]-C-terminal-N-(1-carboxy-5-oxopentan-1-yl)-L-glutamine + L-glutamate [RHEA:41952]
Member: [amino group carrier protein]-ornithine hydrolase (EC 3.5.1.132); [amino group carrier protein]-lysine hydrolase (EC 3.5.1.130). Genes: lysK (C485_14895, L9ZDU7)
  [amino-group carrier protein]-C-terminal-gamma-(L-ornithyl)-L-glutamate + H2O = [amino-group carrier protein]-C-terminal-L-glutamate + L-ornithine [RHEA:52676]
  [amino-group carrier protein]-C-terminal-gamma-(L-lysyl)-L-glutamate + H2O = [amino-group carrier protein]-C-terminal-L-glutamate + L-lysine [RHEA:48684]

Pathway: L-arginine biosynthesis (amino-acid biosynthesis) in Natrinema altunense JCM 12890.
